Organism: Zea mays
Source: MapMan bin assignment (MapMan store resource 537)

Genes assigned to this bin (3):
- LOC100383509 (Vacuolar iron transporter 1)
- LOC103632716 (vacuolar iron transporter 1.2-like)
- LOC103647403 (vacuolar iron transporter 2)

MapMan bin: Solute transport > carrier-mediated transport > VIT family > metal cation transporter (VIT)
Identifier: 24.2.12.1
Parent bin: Solute transport > carrier-mediated transport > VIT family
